Enterococcus mundtii Dm
=======================

Carbohydrate-active enzymes of this genome, by CAZy family (locus or protein name [GenBank protein]).
Taxonomy ID: 53346
Lineage: cellular organisms; Bacteria; Bacillati; Bacillota; Bacilli; Lactobacillales; Enterococcaceae; Enterococcus
Glycoside Hydrolases (GH) in 66 proteins; GlycosylTransferases (GT) in 26 proteins; Polysaccharide Lyases (PL) in 3 proteins; Carbohydrate Esterases (CE) in 3 proteins; Auxiliary Activitys (AA) in 6 proteins; Carbohydrate-Binding Modules (CBM) in 22 proteins

GH1
  ACKVMU_11685 [XLR72198.1]
  ACKVMU_04975 [XLR73591.1]
  ACKVMU_00120 [XLR72694.1]
  ACKVMU_11470 [XLR72160.1]
  ACKVMU_11405 [XLR72147.1]
  ACKVMU_08835 (LacG) [XLR71665.1]
  ACKVMU_01280 [XLR72919.1]
  ACKVMU_02470 [XLR73137.1]
  ACKVMU_01460 [XLR74056.1]
  ACKVMU_03105 [XLR73257.1]
  ACKVMU_10195 [XLR71919.1]
GH2
  ACKVMU_08540 [XLR71611.1]
  ACKVMU_11880 [XLR72236.1]
GH4
  ACKVMU_02170 [XLR73082.1]
  ACKVMU_10200 [XLR71920.1]
GH13
  ACKVMU_01810 [XLR73015.1]
  ACKVMU_07470 [XLR71411.1]
  ACKVMU_02225 (TreC) [XLR73092.1]
GH18+CBM5
  ACKVMU_10800 [XLR72032.1]
  ACKVMU_10805 [XLR72033.1]
  ACKVMU_03285 [XLR73291.1]
GH18+CBM5+CBM5
  ACKVMU_04405 [XLR73499.1]
GH20
  ACKVMU_09620 (fragment) [XLR71810.1]
GH23
  ACKVMU_06955 [XLR73976.1]
  ACKVMU_14180 [XLR72639.1]
  ACKVMU_05080 [XLR73610.1]
GH25
  ACKVMU_12425 [XLR72336.1]
GH31
  ACKVMU_00255 (YicI) [XLR72719.1]
GH32
  ACKVMU_12935 [XLR72432.1]
GH35
  ACKVMU_12510 [XLR72352.1]
GH36
  ACKVMU_07370 [XLR71391.1]
  ACKVMU_08545 [XLR71612.1]
GH38
  ACKVMU_08285 [XLR71565.1]
  ACKVMU_12380 (MngB) [XLR72330.1]
  ACKVMU_13175 [XLR72474.1]
GH42
  ACKVMU_07365 [XLR71390.1]
GH43
  ACKVMU_11875 [XLR72235.1]
  ACKVMU_12200 [XLR72297.1]
GH43+CBM91
  ACKVMU_13990 [XLR72604.1]
GH51
  ACKVMU_12205 [XLR72298.1]
  ACKVMU_12230 [XLR72303.1]
GH53+CBM61
  ACKVMU_08815 [XLR71663.1]
GH65
  ACKVMU_02035 [XLR73058.1]
GH73
  ACKVMU_14430 [XLR74165.1]
  ACKVMU_11640 [XLR72191.1]
  ACKVMU_13845 [XLR72577.1]
  ACKVMU_06295 [XLR73849.1]
  ACKVMU_02195 [XLR73086.1]
  ACKVMU_13840 [XLR72576.1]
GH73+CBM50
  ACKVMU_06875 [XLR73960.1]
GH73+CBM50+CBM50+CBM50+CBM50+CBM50+CBM50
  ACKVMU_13280 [XLR72495.1]
GH85+CBM32
  ACKVMU_07950 [XLR71505.1]
GH88
  ACKVMU_04905 [XLR73577.1]
  ACKVMU_12505 [XLR72351.1]
GH92
  ACKVMU_13190 [XLR72477.1]
GH105
  ACKVMU_13085 [XLR72457.1]
  ACKVMU_01125 [XLR72889.1]
GH125
  ACKVMU_13180 [XLR72475.1]
GH154
  ACKVMU_04900 [XLR73576.1]
GH170
  ACKVMU_11230 [XLR72114.1]
  ACKVMU_06810 [XLR73947.1]
  ACKVMU_11455 [XLR72157.1]
GHnc
  ACKVMU_08065 [XLR71526.1]
  ACKVMU_12060 [XLR72271.1]
GT2
  ACKVMU_04300 [XLR73478.1]
  ACKVMU_01305 [XLR72924.1]
  ACKVMU_05055 [XLR73606.1]
  ACKVMU_04275 [XLR73474.1]
  ACKVMU_04205 [XLR73461.1]
  ACKVMU_04215 [XLR74075.1]
  ACKVMU_11840 [XLR72228.1]
  ACKVMU_02550 [XLR73153.1]
GT2+GT2
  ACKVMU_04265 [XLR73472.1]
GT4
  ACKVMU_09130 [XLR71719.1]
  ACKVMU_04500 [XLR73516.1]
  ACKVMU_04290 [XLR74076.1]
  ACKVMU_04495 [XLR73515.1]
GT8
  ACKVMU_07905 [XLR71496.1]
  ACKVMU_07900 [XLR71495.1]
GT28
  ACKVMU_04040 (MurG) [XLR73430.1]
GT51
  ACKVMU_13145 [XLR72469.1]
  ACKVMU_07010 [XLR73986.1]
  ACKVMU_10260 [XLR71931.1]
GT119
  ACKVMU_05015 [XLR73599.1]
  ACKVMU_11815 [XLR72223.1]
  ACKVMU_05020 [XLR73600.1]
  ACKVMU_06450 [XLR73879.1]
GT122
  ACKVMU_04310 [XLR73480.1]
GTnc
  ACKVMU_09105 [XLR71715.1]
  ACKVMU_04210 [XLR73462.1]
PL1
  ACKVMU_01720 [XLR72999.1]
PL8
  ACKVMU_12480 [XLR72347.1]
PL33
  ACKVMU_04885 [XLR73573.1]
CE8
  ACKVMU_13070 (fragment) [XLR72455.1]
CE9
  ACKVMU_06235 (NagA) [XLR73837.1]
CE12
  ACKVMU_13130 [XLR72466.1]
AA10
  ACKVMU_03275 [XLR73289.1]
  ACKVMU_04420 [XLR73501.1]
AA10+CBM12
  ACKVMU_01210 [XLR72906.1]
  ACKVMU_06920 [XLR73969.1]
  ACKVMU_01205 (fragment) [XLR72905.1]
  ACKVMU_07750 [XLR74091.1]
CBM5+CBM5
  ACKVMU_03655 [XLR73356.1]
CBM34+GH13
  ACKVMU_07600 [XLR71437.1]
CBM50
  ACKVMU_06650 [XLR73916.1]
  ACKVMU_05505 [XLR73693.1]
  ACKVMU_05180 [XLR73629.1]
  ACKVMU_05865 [XLR73764.1]
  ACKVMU_02890 [XLR73216.1]
  ACKVMU_05480 [XLR73688.1]
CBM50+GH19
  ACKVMU_11860 [XLR72232.1]